Pyruvate metabolism - Candidatus Bathyarchaeota archaeon BA2
KEGG pathway barb00620
Organism: Candidatus Bathyarchaeota archaeon BA2 (Prokaryotes > Archaea > Bathyarchaeota > unclassified Bathyarchaeota)
Derived from the reference map by orthology, which does not show that the pathway is active here.
Class: Metabolism > Carbohydrate metabolism

Reactions:
* Pyruvate <=> Acetyl-CoA. 2 Reduced ferredoxin + Acetyl-CoA + CO2 + 2 H+ <=> 2 Oxidized ferredoxin + Pyruvate + CoA (R01196, EC 1.2.7.1). Catalysed by pyruvate ferredoxin oxidoreductase alpha subunit: porA (AOA66_1458); pyruvate ferredoxin oxidoreductase beta subunit: porB (AOA66_1459); pyruvate ferredoxin oxidoreductase delta subunit: porD (AOA66_1457); pyruvate ferredoxin oxidoreductase gamma subunit: porG (AOA66_1456).
* [Dihydrolipoyllysine-residue acetyltransferase] S-acetyldihydrolipoyllysine <=> Acetyl-CoA + Enzyme N6-(dihydrolipoyl)lysine. Acetyl-CoA + Enzyme N6-(dihydrolipoyl)lysine <=> CoA + [Dihydrolipoyllysine-residue acetyltransferase] S-acetyldihydrolipoyllysine (R02569, EC 2.3.1.12). Catalysed by pyruvate dehydrogenase E2 component (dihydrolipoyllysine-residue acetyltransferase): AOA66_0306.
* Pyruvate <=> Phosphoenolpyruvate. ATP + Pyruvate + H2O <=> AMP + Phosphoenolpyruvate + Orthophosphate (R00199, EC 2.7.9.2). Catalysed by pyruvate, water dikinase: ppsA (AOA66_0105).
* Acetyl phosphate => Acetate. Acetyl phosphate + H2O <=> Acetate + Orthophosphate (R00317, EC 3.6.1.7). Catalysed by acylphosphatase: acyP_1 (AOA66_0005).
* Acetate <=> Acetyl-CoA. ATP + Acetate + CoA <=> ADP + Acetyl-CoA + Orthophosphate (R00229, EC 6.2.1.13). Catalysed by acetate---CoA ligase (ADP-forming) subunit alpha: AOA66_1046; acetate---CoA ligase (ADP-forming) subunit beta: AOA66_0327.
* Acetate <=> Acetyl adenylate. ATP + Acetate <=> Diphosphate + Acetyl adenylate (R00316, EC 6.2.1.1). Catalysed by acetyl-CoA synthetase: acsA_1 (AOA66_0053).
* Acetyl adenylate <=> Acetyl-CoA. Acetyl adenylate + CoA <=> AMP + Acetyl-CoA (R00236, EC 6.2.1.1). Catalysed by acetyl-CoA synthetase: acsA_1.
* Acetyl-CoA => Acetoacetyl-CoA. 2 Acetyl-CoA <=> CoA + Acetoacetyl-CoA (R00238, EC 2.3.1.9). Catalysed by acetyl-CoA C-acetyltransferase: AOA66_0391.
* Acetyl-CoA => alpha-Isopropylmalate. alpha-Isopropylmalate + CoA <=> Acetyl-CoA + 3-Methyl-2-oxobutanoic acid + H2O (R01213, EC 2.3.3.13). Catalysed by 2-isopropylmalate synthase: leuA_2 (AOA66_0681).
* Oxaloacetate <=> Phosphoenolpyruvate. ATP + Oxaloacetate <=> ADP + Phosphoenolpyruvate + CO2 (R00341, EC 4.1.1.49). Catalysed by phosphoenolpyruvate carboxykinase (ATP): AOA66_0427.
* (S)-Malate <=> Fumarate. (S)-Malate <=> Fumarate + H2O (R01082, EC 4.2.1.2). Catalysed by fumarate hydratase subunit alpha: AOA66_1033; fumarate hydratase subunit beta: AOA66_1034.
* (S)-Lactate <=> (R)-Lactate (R01450, EC 5.1.2.1). Catalysed by lactate racemase: AOA66_1617.
* (R)-S-Lactoylglutathione => (R)-Lactate. (R)-S-Lactoylglutathione + H2O <=> Glutathione + (R)-Lactate (R01736, EC 3.1.2.6). Catalysed by hydroxyacylglutathione hydrolase: AOA66_0568, gloB_2 (AOA66_0944).

Compounds on the reference map, across all species:
Pyruvate; Acetyl-CoA; Acetate; Oxaloacetate; Succinate; Formate; Thiamin diphosphate; Phosphoenolpyruvate; Malonyl-CoA; Acetaldehyde; Fumarate; (S)-Malate; (S)-Lactate; Acetyl phosphate; (R)-Lactate; Acetoacetyl-CoA; (S)-Lactaldehyde; Ethanol; Methylglyoxal; (R)-Lactaldehyde; (R)-2-Hydroxybutane-1,2,4-tricarboxylate; (R)-2-Ethylmalate; alpha-Isopropylmalate; Acetylenedicarboxylate; (R)-S-Lactoylglutathione; 2-Hydroxyethylenedicarboxylate; 2-(alpha-Hydroxyethyl)thiamine diphosphate; Acetyl adenylate; 2-Propylmalate; Enzyme N6-(lipoyl)lysine; Enzyme N6-(dihydrolipoyl)lysine; [Dihydrolipoyllysine-residue acetyltransferase] S-acetyldihydrolipoyllysine

Modules complete in this genome:
* Pyruvate oxidation, pyruvate => acetyl-CoA (M00307)

Related pathways:
* Glycolysis / Gluconeogenesis; Citrate cycle (TCA cycle); Fatty acid biosynthesis; Alanine, aspartate and glutamate metabolism; Glycine, serine and threonine metabolism; Valine, leucine and isoleucine biosynthesis; Lysine biosynthesis; Glyoxylate and dicarboxylate metabolism; Propanoate metabolism; Butanoate metabolism; Nicotinate and nicotinamide metabolism
